Organism: Dorcoceras hygrometricum
Source: PlantRegMap
Method: promoter motif matches that lie in conserved elements or pass the FunTFBS conservation filter

Targets with a functional binding site (FunTFBS) (15):
F511_02052, F511_03029, F511_03450, F511_07225, F511_07334, F511_07527, F511_08637, F511_09206, F511_14923, F511_15132, F511_15594, F511_20911, F511_26745, F511_39638, F511_41262

Targets with a motif in a conserved element (54):
F511_37625, F511_37234, F511_01001, F511_34482, F511_06382, F511_13634, F511_25414, F511_18406, F511_30289, F511_08660, F511_08831, F511_16671, F511_41508, F511_16707, F511_12782, F511_08007, F511_06669, F511_32666, F511_10653, F511_32890, F511_36906, F511_07743, F511_31500, F511_37137, F511_02532,
F511_08989, F511_34657, F511_11005, F511_08566, F511_21497, F511_08276, F511_38232, F511_04623, F511_16546, F511_25720, F511_21042, F511_06223, F511_14242, F511_25691, F511_14570, F511_37545, F511_16604, F511_07005, F511_05369, F511_39148, F511_27048, F511_01829, F511_17688, F511_17889, F511_41620,
F511_17713, F511_06279, F511_21913, F511_22450

Regulon: F511_31135 targets
